GDP-alpha-D-mannose biosynthesis in Sphingomonas turrisvirgatae

Class: Nucleotide-sugar biosynthesis. Proteins placed by automatic annotation (unreviewed entries).

Other members. Genes: BFL28_11290 (A0A1E3M248)
